Lipopolysaccharide biosynthesis in Aequorivita antarctica

Class: Bacterial outer membrane biogenesis. Proteins placed by automatic annotation (unreviewed entries).

Member: 3-deoxy-8-phosphooctulonate synthase (EC 2.5.1.55). Genes: ESU54_10760 (A0A5C6YY96)
  D-arabinose 5-phosphate + phosphoenolpyruvate + H2O = 3-deoxy-alpha-D-manno-2-octulosonate-8-phosphate + phosphate [RHEA:14053]
